Organism: Acer truncatum
Source: MapMan bin assignment (PLAZA 5.0)

Genes assigned to this bin (1):
- Atru.chr3.2807

MapMan bin: Chromatin organisation > nucleosome remodeling > CHD chromatin remodeling activities > CHD1-type chromatin remodeling factor (CHR5)
Identifier: 12.4.7.1
Parent bin: Chromatin organisation > nucleosome remodeling > CHD chromatin remodeling activities
